MapMan bin: Protein homeostasis > proteolysis > metallopeptidase activities > carboxypeptidase activities
Species: Brachypodium distachyon
Database: MapMan bin assignment (PLAZA 5.0)
Identifier: 19.4.5.7
Parent bin: Protein homeostasis > proteolysis > metallopeptidase activities
Child terms with annotated genes: Protein homeostasis > proteolysis > metallopeptidase activities > carboxypeptidase activities > M14-class carboxypeptidase (1); Protein homeostasis > proteolysis > metallopeptidase activities > carboxypeptidase activities > M14-class carboxypeptidase (SOL) (1); Protein homeostasis > proteolysis > metallopeptidase activities > carboxypeptidase activities > M28-class carboxypeptidase (8)

Protein homeostasis > proteolysis > metallopeptidase activities > carboxypeptidase activities > M14-class carboxypeptidase (1):
- LOC100823894 (metallocarboxypeptidase A-like protein MCYG_01475)

Protein homeostasis > proteolysis > metallopeptidase activities > carboxypeptidase activities > M14-class carboxypeptidase (SOL) (1):
LOC100828220

Protein homeostasis > proteolysis > metallopeptidase activities > carboxypeptidase activities > M28-class carboxypeptidase (8):
Bradi2g49362, Bradi2g49371, LOC100821988, LOC100822748, LOC100823266, LOC100823514, LOC100825924, LOC100846875
